Pathway: Lipoic acid metabolism - Candidatus Zinderia insecticola
KEGG pathway zin00785
Organism: Candidatus Zinderia insecticola (Prokaryotes > Bacteria > Betaproteobacteria > Zinderia)
Projected from a reference pathway through KEGG orthologs, so not all of it need apply to this organism.
Only part of this genome's gene assignments is listed here.
Class: Metabolism > Metabolism of cofactors and vitamins

Lipoic acid biosynthesis, plants and bacteria, octanoyl-ACP => dihydrolipoyl-E2/H (module M00881, complete in this genome)
Step 1: Octanoyl-[acp] => [Lipoyl-carrier protein E2]-N6-octanoyl-L-lysine. Octanoyl-[acp] + Lipoyl-carrier protein E2 <=> [Lipoyl-carrier protein E2]-N6-octanoyl-L-lysine + Acyl-carrier protein (R12427, EC 2.3.1.181). Catalysed by lipoyl(octanoyl) transferase: lipB (ZICARI_004).
Step 2: [Lipoyl-carrier protein E2]-N6-octanoyl-L-lysine => Enzyme N6-(dihydrolipoyl)lysine. [Lipoyl-carrier protein E2]-N6-octanoyl-L-lysine + [Fe-S] cluster scaffold protein carrying a [4Fe-4S]2+ cluster + 2 S-Adenosyl-L-methionine + 2 Reduced [2Fe-2S] ferredoxin + 8 H+ <=> Enzyme N6-(dihydrolipoyl)lysine + [Fe-S] cluster scaffold protein + 2 Hydrogen sulfide + 4 Fe2+ + 2 L-Methionine + 2 5'-Deoxyadenosine + 2 Oxidized [2Fe-2S] ferredoxin (R12423, EC 2.8.1.8). Catalysed by lipoyl synthase: lipA (ZICARI_005).
Step 3: From the substrate of step 1: Octanoyl-[acp] => [Glycine cleavage system H]-N6-octanoyl-L-lysine. Octanoyl-[acp] + Glycine cleavage system H <=> [Glycine cleavage system H]-N6-octanoyl-L-lysine + Acyl-carrier protein (R12428, EC 2.3.1.181). Catalysed by lipoyl(octanoyl) transferase: lipB.
Step 4: [Glycine cleavage system H]-N6-octanoyl-L-lysine => Dihydrolipoylprotein. [Glycine cleavage system H]-N6-octanoyl-L-lysine + [Fe-S] cluster scaffold protein carrying a [4Fe-4S]2+ cluster + 2 S-Adenosyl-L-methionine + 2 Reduced [2Fe-2S] ferredoxin + 8 H+ <=> Dihydrolipoylprotein + [Fe-S] cluster scaffold protein + 2 Hydrogen sulfide + 4 Fe2+ + 2 L-Methionine + 2 5'-Deoxyadenosine + 2 Oxidized [2Fe-2S] ferredoxin (R12424, EC 2.8.1.8). Catalysed by lipoyl synthase: lipA.

Further reactions
  Enzyme N6-(dihydrolipoyl)lysine <=> Enzyme N6-(lipoyl)lysine. Enzyme N6-(dihydrolipoyl)lysine + NAD+ <=> Enzyme N6-(lipoyl)lysine + NADH + H+ (R07618, EC 1.8.1.4). Catalysed by dihydrolipoyl dehydrogenase: lpd (ZICARI_165).
  Dihydrolipoylprotein <=> Lipoylprotein. Dihydrolipoylprotein + NAD+ <=> Lipoylprotein + NADH + H+ (R03815, EC 1.8.1.4). Catalysed by dihydrolipoyl dehydrogenase: lpd.
  2-Oxoglutarate + Thiamin diphosphate => 3-Carboxy-1-hydroxypropyl-ThPP. 2-Oxoglutarate + Thiamin diphosphate <=> 3-Carboxy-1-hydroxypropyl-ThPP + CO2 (R00621, EC 1.2.4.2). Catalysed by 2-oxoglutarate dehydrogenase E1 component: sucA (ZICARI_163).
  3-Carboxy-1-hydroxypropyl-ThPP + Enzyme N6-(lipoyl)lysine <=> [Dihydrolipoyllysine-residue succinyltransferase] S-succinyldihydrolipoyllysine + Thiamin diphosphate (R03316, EC 1.2.4.2). Catalysed by 2-oxoglutarate dehydrogenase E1 component: sucA.
  [Dihydrolipoyllysine-residue succinyltransferase] S-glutaryldihydrolipoyllysine => Enzyme N6-(dihydrolipoyl)lysine + Glutaryl-CoA. Glutaryl-CoA + Enzyme N6-(dihydrolipoyl)lysine <=> CoA + [Dihydrolipoyllysine-residue succinyltransferase] S-glutaryldihydrolipoyllysine (R02571, EC 2.3.1.61). Catalysed by 2-oxoglutarate dehydrogenase E2 component (dihydrolipoamide succinyltransferase): sucB (ZICARI_164).
  [Dihydrolipoyllysine-residue succinyltransferase] S-succinyldihydrolipoyllysine => Succinyl-CoA + Enzyme N6-(dihydrolipoyl)lysine. Succinyl-CoA + Enzyme N6-(dihydrolipoyl)lysine <=> CoA + [Dihydrolipoyllysine-residue succinyltransferase] S-succinyldihydrolipoyllysine (R02570, EC 2.3.1.61). Catalysed by 2-oxoglutarate dehydrogenase E2 component (dihydrolipoamide succinyltransferase): sucB.

Modules complete in this genome
  Lipoic acid biosynthesis, plants and bacteria, octanoyl-ACP => dihydrolipoyl-E2/H (M00881)
